pyrimidine deoxyribonucleotide phosphorylation

Organism: Cicer arietinum ICC4958
Source: Carietinum_icc4958Cyc enzyme list, placed on PMN pathways by enzyme name (computationally predicted pathway/genome database)

Steps:
1. ATP + dCMP => ADP + dCDP (EC 2.7.4.25, 2.7.4.14, 2.7.4.13; RXN-7913)
   enzyme: dCMP kinase, encoded by Ca_24186
2. ATP + dCDP => ADP + dCTP (EC 2.7.4.6; DCDPKIN-RXN)
   no enzyme is linked to this step in the database
3. ATP + dTMP => ADP + dTDP (EC 2.7.4.12, 2.7.4.13, 2.7.4.9; DTMPKI-RXN)
   enzyme: dTMP kinase, encoded by Ca_01778
4. ATP + dTDP => ADP + dTTP (EC 2.7.4.6; DTDPKIN-RXN)
   no enzyme is linked to this step in the database

Genes (2): Ca_24186, Ca_01778

Identifier: PWY-7197
Pathway class: Metabolic Clusters; Pyrimidine Nucleotide Salvage
Part of: superpathway of pyrimidine deoxyribonucleoside salvage
Evidence in the reference record: experimental

Summary (from the reference record of this pathway):
General Background Deoxyribonucleotides are synthesised de novo at the diphosphate level through reduction of the 2’-hydroxyl group of the corresponding ribonucleotides (see pyrimidine deoxyribonucleotides de novo biosynthesis I). This reduction is mediated by the key enzyme ribonucleoside-diphosphate reductase. The de novo synthesis of ribonucleotides is very expensive, and organisms have adapted to salvage potential precursors from their environment. Since nucleotides can not be imported into the cell due to the negative charge of the phosphate groups, salvage is limited to free bases and nucleosides. Salvage is very important for many types of organisms and cells. It has been shown that in quiescent or terminally differentiated mammalian cells, resting in the G0 phase, ribonucleotide reductase is not produced due to a block during transcription and the cells rely on salvage for deoxyribonucleotides for DNA repair [PMID 3044582, 1696835]. Similarly, the salvage pathway is the sole provider of deoxyribonucleotides to be used in DNA repair or mitochondrial DNA replication in G1 cells. Studies with the plant Arabidopsis thaliana showed that uracil salvage is necessary for early development [PMID 19563437] and that uridine salvage plays a crucial role in photoassimilate allocation and partioning [PMID 21828290]. The deoxyribonucleosides enter through the cell membrane by facilitated diffusion via a low affinity, high capacity, non-concentrative nucleoside carrier protein with a wide specificity, possessed by almost all animal cells [PMID 3048401]. The next step in the salvage pathway is the phosphorylation of the nucleosides to monophosphates. Once phosphorylation occurs, the nucleotides are trapped intracellularly due to their negative charge. About This Pathway As shown in the pathway pyrimidine deoxyribonucleosides salvage, the deoxyribonucleosides are imported into the cell and phosphorylated by deoxyribonucleoside kinases at the 5' position. The monophosphates are then phosphorylated further to form the triphosphates that are required for DNA synthesis, as described in this pathway. dTMP is phosphorylated to the diphosphate form by a specific dTMP kinase (EC 2.7.4.9), while dCMP is phosphorylated in eukaryotes by the bifunctional UMP/CMP kinase (EC 2.7.4.14) and in prokaryotes by a dedicated (d)CMP kinase (EC 2.7.4.25). Both diphosphates, dUDP and dCDP, are phosphorylated to the triphosphate forms by the broad-substrate range nucleoside-diphosphate kinase (EC 2.7.4.6).
